Organism: Phaeocystidibacter marisrubri. Proteins placed by automatic annotation (unreviewed entries).

Sub-pathway: L-homocysteine from S-adenosyl-L-homocysteine
Step 1 of 1: adenosylhomocysteinase (EC 3.13.2.1). Genes: ahcY (F8C82_10330, A0A6L3ZEP8)
  S-adenosyl-L-homocysteine + H2O = L-homocysteine + adenosine [RHEA:21708]

Pathway: L-homocysteine biosynthesis (amino-acid biosynthesis) in Phaeocystidibacter marisrubri.
